One subsystem of EMBL GEMs Aminomonas paucivorans DSM 12260, a genome-scale metabolic model of Aminomonas paucivorans DSM 12260: 3 reactions and 3 genes.
The model file names no subsystems; reactions are grouped by the subsystem or pathway that their identifiers have in BiGG, VMH, KEGG or MetaCyc, so a group may be only a fragment of its pathway.

1. Glycolate oxidase, EC 1.1.3.15
   Glycolate + O2 -> Glyoxylate + Hydrogen peroxide  (cytosol)
   Genes: WP_006301810.1

2. Glyoxylate oxidase
   Glyoxylate + H2O + Nicotinamide adenine dinucleotide -> 2 H+ + Nicotinamide adenine dinucleotide - reduced + Oxalate  (cytosol)
   Genes: WP_006302074.1

3. Serine-glyoxilate aminotransferase, EC 2.6.1.45
   Glyoxylate + L-Serine <-> Glycine + Hydroxypyruvate  (cytosol)
   Genes: WP_006301072.1

Subsystem: Glyoxylate and dicarboxylate metabolism